One subsystem of EMBL GEMs Paenibacillus catalpae CGMCC 1 10784, a genome-scale metabolic model of Paenibacillus catalpae CGMCC 1 10784: 110 reactions and 17 genes.
The model file names no subsystems; reactions are grouped by the subsystem or pathway that their identifiers have in BiGG, VMH, KEGG or MetaCyc, so a group may be only a fragment of its pathway.

1. 2-acyl-glycerophospho-ethanolamine acyltransferase (n-C12:0)
   2-Acyl-sn-glycero-3-phosphoethanolamine (n-C12:0) + ATP + Dodecanoate (n-C12:0) => AMP + Phosphatidylethanolamine (didodecanoyl, n-C12:0) + Diphosphate  (cytosol)
   Genes: WP_091184622.1

2. 2-acyl-glycerophospho-ethanolamine acyltransferase (n-C16:1)
   2-Acyl-sn-glycero-3-phosphoethanolamine (n-C16:1) + ATP + Hexadecenoate (n-C16:1) => AMP + Phosphatidylethanolamine (dihexadec-9enoyl, n-C16:1) + Diphosphate  (cytosol)
   Genes: WP_091184622.1

3. 2-acyl-glycerophospho-ethanolamine acyltransferase (n-C18:1)
   2-Acyl-sn-glycero-3-phosphoethanolamine (n-C18:1) + ATP + Octadecenoate (n-C18:1) => AMP + Phosphatidylethanolamine (dioctadec-11-enoyl, n-C18:1) + Diphosphate  (cytosol)
   Genes: WP_091184622.1

4. 2-acyl-glycerophospho-glycerol acyltransferase (n-C12:0)
   2-Acyl-sn-glycero-3-phosphoglycerol (n-C12:0) + ATP + Dodecanoate (n-C12:0) => AMP + Phosphatidylglycerol (didodecanoyl, n-C12:0) + Diphosphate  (cytosol)
   Genes: WP_091184622.1

5. 2-acyl-glycerophospho-glycerol acyltransferase (n-C16:1)
   2-Acyl-sn-glycero-3-phosphoglycerol (n-C16:1) + ATP + Hexadecenoate (n-C16:1) => AMP + Phosphatidylglycerol (dihexadec-9-enoyl, n-C16:1) + Diphosphate  (cytosol)
   Genes: WP_091184622.1

6. 2-acyl-glycerophospho-glycerol acyltransferase (n-C18:1)
   2-Acyl-sn-glycero-3-phosphoglycerol (n-C18:1) + ATP + Octadecenoate (n-C18:1) => AMP + Phosphatidylglycerol (dioctadec-11-enoyl, n-C18:1) + Diphosphate  (cytosol)
   Genes: WP_091184622.1

7. Acyl-(acyl carrier protein):phosphate acyltransferase (C12:0)
   Dodecanoyl-ACP (n-C12:0ACP) + H+ + Phosphate => Acyl carrier protein + Dodecanoly-phosphate (n-C12:0)  (cytosol)
   Genes: WP_091181500.1

8. Acyl-phosphate:glycerol-3-phosphate acyltransferase (C12:0)
   Dodecanoly-phosphate (n-C12:0) + Glycerol 3-phosphate => 1-dodecanoyl-sn-glycerol 3-phosphate + H+ + Phosphate  (cytosol)
   Genes: WP_091188999.1

9. 1-tetradecanoyl-sn-glycerol 3-phosphate O-acyltransferase (n-C12:0), EC 2.3.1.51
   1-dodecanoyl-sn-glycerol 3-phosphate + Dodecanoyl-ACP (n-C12:0ACP) => Acyl carrier protein + 1,2-didodecanoyl-sn-glycerol 3-phosphate  (cytosol)

10. CDP-diacylglycerol synthetase (n-C12:0), EC 2.7.7.41
   CTP + H+ + 1,2-didodecanoyl-sn-glycerol 3-phosphate => CDP-1,2-didodecanoylglycerol + Diphosphate  (cytosol)
   Genes: WP_091181691.1

11. Phosphatidylglycerol synthase (n-C12:0), EC 2.7.8.5
   CDP-1,2-didodecanoylglycerol + Glycerol 3-phosphate => CMP + H+ + Phosphatidylglycerophosphate (didodecanoyl, n-C12:0)  (cytosol)
   Genes: WP_091189967.1

12. Acyl-(acyl carrier protein):phosphate acyltransferase (C14:0)
   H+ + Myristoyl-ACP (n-C14:0ACP) + Phosphate => Acyl carrier protein + Tetradecanoyl-phosphate (n-C14:0)  (cytosol)
   Genes: WP_091181500.1

13. Acyl-phosphate:glycerol-3-phosphate acyltransferase (C14:0)
   Glycerol 3-phosphate + Tetradecanoyl-phosphate (n-C14:0) => 1-tetradecanoyl-sn-glycerol 3-phosphate + H+ + Phosphate  (cytosol)
   Genes: WP_091188999.1

14. 1-tetradecanoyl-sn-glycerol 3-phosphate O-acyltransferase (n-C14:0), EC 2.3.1.51
   1-tetradecanoyl-sn-glycerol 3-phosphate + Myristoyl-ACP (n-C14:0ACP) => Acyl carrier protein + 1,2-ditetradecanoyl-sn-glycerol 3-phosphate  (cytosol)

15. CDP-diacylglycerol synthetase (n-C14:0), EC 2.7.7.41
   CTP + H+ + 1,2-ditetradecanoyl-sn-glycerol 3-phosphate => CDP-1,2-ditetradecanoylglycerol + Diphosphate  (cytosol)
   Genes: WP_091181691.1

16. Phosphatidylglycerol synthase (n-C14:0)
   CDP-1,2-ditetradecanoylglycerol + Glycerol 3-phosphate => CMP + H+ + Phosphatidylglycerophosphate (ditetradecanoyl, n-C14:0)  (cytosol)
   Genes: WP_091189967.1

17. Phosphatidate phosphatase (n-C14:0)
   H2O + 1,2-ditetradecanoyl-sn-glycerol 3-phosphate => 1,2-Diacyl-sn-glycerol (ditetradecanoyl, n-C14:0) + Phosphate  (cytosol)

18. Diacylglycerol kinase (n-C14:0)
   1,2-Diacyl-sn-glycerol (ditetradecanoyl, n-C14:0) + ATP => ADP + H+ + 1,2-ditetradecanoyl-sn-glycerol 3-phosphate  (cytosol)
   Genes: WP_091188855.1

19. Acyl-(acyl carrier protein):phosphate acyltransferase (C14:1)
   H+ + Phosphate + Cis-tetradec-7-enoyl-[acyl-carrier protein] (n-C14:1) => Acyl carrier protein + Tetradecanoyl-phosphate (n-C14:1)  (cytosol)
   Genes: WP_091181500.1

20. Acylphosphatase (C14:1)
   H2O + Tetradecanoyl-phosphate (n-C14:1) => 2 H+ + Phosphate + Tetradecenoate (n-C14:1)  (cytosol)

21. 2-acyl-glycerophospho-ethanolamine acyltransferase (n-C14:1)
   2-Acyl-sn-glycero-3-phosphoethanolamine (n-C14:1) + ATP + Tetradecenoate (n-C14:1) => AMP + Phosphatidylethanolamine (ditetradec-7-enoyl, n-C14:1) + Diphosphate  (cytosol)
   Genes: WP_091184622.1

22. 2-acyl-glycerophospho-glycerol acyltransferase (n-C14:1)
   2-Acyl-sn-glycero-3-phosphoglycerol (n-C14:1) + ATP + Tetradecenoate (n-C14:1) => AMP + Phosphatidylglycerol (ditetradec-7-enoyl, n-C14:1) + Diphosphate  (cytosol)
   Genes: WP_091184622.1

23. Acyl-(acyl carrier protein):phosphate acyltransferase (C16:0)
   H+ + Palmitoyl-ACP (n-C16:0ACP) + Phosphate => Acyl carrier protein + Hexadecanoyl-phosphate (n-C16:0)  (cytosol)
   Genes: WP_091181500.1

24. Acyl-phosphate:glycerol-3-phosphate acyltransferase (C16:0)
   Glycerol 3-phosphate + Hexadecanoyl-phosphate (n-C16:0) => 1-hexadecanoyl-sn-glycerol 3-phosphate + H+ + Phosphate  (cytosol)
   Genes: WP_091188999.1

25. 1-hexadecanoyl-sn-glycerol 3-phosphate O-acyltransferase (n-C16:0), EC 2.3.1.51
   1-hexadecanoyl-sn-glycerol 3-phosphate + Palmitoyl-ACP (n-C16:0ACP) => Acyl carrier protein + 1,2-dihexadecanoyl-sn-glycerol 3-phosphate  (cytosol)
   Genes: WP_091188993.1

26. CDP-diacylglycerol synthetase (n-C16:0), EC 2.7.7.41
   CTP + H+ + 1,2-dihexadecanoyl-sn-glycerol 3-phosphate => CDP-1,2-dihexadecanoylglycerol + Diphosphate  (cytosol)
   Genes: WP_091181691.1

27. Phosphatidylglycerol synthase (n-C16:0), EC 2.7.8.5
   CDP-1,2-dihexadecanoylglycerol + Glycerol 3-phosphate => CMP + H+ + Phosphatidylglycerophosphate (dihexadecanoyl, n-C16:0)  (cytosol)
   Genes: WP_091189967.1

28. Phosphatidylserine syntase (n-C16:0), EC 2.7.8.8
   CDP-1,2-dihexadecanoylglycerol + L-Serine => CMP + H+ + Phosphatidylserine (dihexadecanoyl, n-C16:0)  (cytosol)
   Genes: WP_091190652.1

29. Phosphatidylserine decarboxylase (n-C16:0), EC 4.1.1.65
   H+ + Phosphatidylserine (dihexadecanoyl, n-C16:0) => CO2 + Phosphatidylethanolamine (dihexadecanoyl, n-C16:0)  (cytosol)

30. Acyl-(acyl carrier protein):phosphate acyltransferase (C16:1)
   H+ + Cis-hexadec-9-enoyl-[acyl-carrier protein] (n-C16:1) + Phosphate => Acyl carrier protein + Hexadecanoyl-phosphate (n-C16:1)  (cytosol)
   Genes: WP_091181500.1

31. Acyl-phosphate:glycerol-3-phosphate acyltransferase (C16:1)
   Glycerol 3-phosphate + Hexadecanoyl-phosphate (n-C16:1) => 1-hexadec-9-enoyl-sn-glycerol 3-phosphate + H+ + Phosphate  (cytosol)
   Genes: WP_091188999.1

32. 1-hexadec-7-enoyl-sn-glycerol 3-phosphate O-acyltransferase (n-C16:1), EC 2.3.1.51
   1-hexadec-9-enoyl-sn-glycerol 3-phosphate + Cis-hexadec-9-enoyl-[acyl-carrier protein] (n-C16:1) => Acyl carrier protein + 1,2-dihexadec-9-enoyl-sn-glycerol 3-phosphate  (cytosol)
   Genes: WP_091188993.1

33. CDP-diacylglycerol synthetase (n-C16:1), EC 2.7.7.41
   CTP + H+ + 1,2-dihexadec-9-enoyl-sn-glycerol 3-phosphate => CDP-1,2-dihexadec-9-enoylglycerol + Diphosphate  (cytosol)
   Genes: WP_091181691.1

34. Phosphatidylglycerol synthase (n-C16:1), EC 2.7.8.5
   CDP-1,2-dihexadec-9-enoylglycerol + Glycerol 3-phosphate => CMP + H+ + Phosphatidylglycerophosphate (dihexadec-9-enoyl, n-C16:1)  (cytosol)
   Genes: WP_091189967.1

35. Acyl-(acyl carrier protein):phosphate acyltransferase (C18:0)
   H+ + Octadecanoyl-ACP (n-C18:0ACP) + Phosphate => Acyl carrier protein + Octadecanoyl-phosphate (n-C18:0)  (cytosol)
   Genes: WP_091181500.1

36. Acyl-phosphate:glycerol-3-phosphate acyltransferase (C18:0)
   Glycerol 3-phosphate + Octadecanoyl-phosphate (n-C18:0) => 1-octadecanoyl-sn-glycerol 3-phosphate + H+ + Phosphate  (cytosol)
   Genes: WP_091188999.1

37. 1-octadecanoyl-sn-glycerol 3-phosphate O-acyltransferase (n-C18:0), EC 2.3.1.51
   1-octadecanoyl-sn-glycerol 3-phosphate + Octadecanoyl-ACP (n-C18:0ACP) => Acyl carrier protein + 1,2-dioctadecanoyl-sn-glycerol 3-phosphate  (cytosol)
   Genes: WP_091188993.1

38. CDP-diacylglycerol synthetase (n-C18:0), EC 2.7.7.41
   CTP + H+ + 1,2-dioctadecanoyl-sn-glycerol 3-phosphate => CDP-1,2-dioctadecanoylglycerol + Diphosphate  (cytosol)
   Genes: WP_091181691.1

39. Phosphatidylglycerol synthase (n-C18:0), EC 2.7.8.5
   CDP-1,2-dioctadecanoylglycerol + Glycerol 3-phosphate => CMP + H+ + Phosphatidylglycerophosphate (dioctadecanoyl, n-C18:0)  (cytosol)
   Genes: WP_091189967.1

40. Phosphatidylserine syntase (n-C18:0), EC 2.7.8.8
   CDP-1,2-dioctadecanoylglycerol + L-Serine => CMP + H+ + Phosphatidylserine (dioctadecanoyl, n-C18:0)  (cytosol)
   Genes: WP_091190652.1

41. Phosphatidylserine decarboxylase (n-C18:0), EC 4.1.1.65
   H+ + Phosphatidylserine (dioctadecanoyl, n-C18:0) => CO2 + Phosphatidylethanolamine (dioctadecanoyl, n-C18:0)  (cytosol)

42. Acyl-(acyl carrier protein):phosphate acyltransferase (C18:1)
   H+ + Cis-octadec-11-enoyl-[acyl-carrier protein] (n-C18:1) + Phosphate => Acyl carrier protein + Octadecanoyl-phosphate (n-C18:1)  (cytosol)
   Genes: WP_091181500.1

43. Acyl-phosphate:glycerol-3-phosphate acyltransferase (C18:1)
   Glycerol 3-phosphate + Octadecanoyl-phosphate (n-C18:1) => 1-octadec-11-enoyl-sn-glycerol 3-phosphate + H+ + Phosphate  (cytosol)
   Genes: WP_091188999.1

44. 1-octadec-7-enoyl-sn-glycerol 3-phosphate O-acyltransferase (n-C18:1), EC 2.3.1.51
   1-octadec-11-enoyl-sn-glycerol 3-phosphate + Cis-octadec-11-enoyl-[acyl-carrier protein] (n-C18:1) => Acyl carrier protein + 1,2-dioctadec-11-enoyl-sn-glycerol 3-phosphate  (cytosol)
   Genes: WP_091188993.1

45. CDP-diacylglycerol synthetase (n-C18:1), EC 2.7.7.41
   CTP + H+ + 1,2-dioctadec-11-enoyl-sn-glycerol 3-phosphate => CDP-1,2-dioctadec-11-enoylglycerol + Diphosphate  (cytosol)
   Genes: WP_091181691.1

46. Phosphatidylglycerol synthase (n-C18:1), EC 2.7.8.5
   CDP-1,2-dioctadec-11-enoylglycerol + Glycerol 3-phosphate => CMP + H+ + Phosphatidylglycerophosphate (dioctadec-11-enoyl, n-C18:1)  (cytosol)
   Genes: WP_091189967.1

47. Diacylglycerol kinase (n-C12:0)
   1,2-Diacyl-sn-glycerol (didodecanoyl, n-C12:0) + ATP => ADP + H+ + 1,2-didodecanoyl-sn-glycerol 3-phosphate  (cytosol)
   Genes: WP_091188855.1

48. Diacylglycerol kinase (n-C16:0), EC 2.7.1.107
   1,2-Diacyl-sn-glycerol (dihexadecanoyl, n-C16:0) + ATP => ADP + H+ + 1,2-dihexadecanoyl-sn-glycerol 3-phosphate  (cytosol)
   Genes: WP_091188855.1

49. Diacylglycerol kinase (n-C16:1)
   1,2-Diacyl-sn-glycerol (dihexadec-9-enoyl, n-C16:1) + ATP => ADP + H+ + 1,2-dihexadec-9-enoyl-sn-glycerol 3-phosphate  (cytosol)
   Genes: WP_091188855.1

50. Diacylglycerol kinase (n-C18:0)
   1,2-Diacyl-sn-glycerol (dioctadecanoyl, n-C18:0) + ATP => ADP + H+ + 1,2-dioctadecanoyl-sn-glycerol 3-phosphate  (cytosol)
   Genes: WP_091188855.1

51. Diacylglycerol kinase (n-C18:1)
   1,2-Diacyl-sn-glycerol (dioctadec-11-enoyl, n-C18:1) + ATP => ADP + H+ + 1,2-dioctadec-11-enoyl-sn-glycerol 3-phosphate  (cytosol)
   Genes: WP_091188855.1

52. Glycerophosphodiester phosphodiesterase (Glycerophosphocholine), EC 3.1.4.46
   Sn-Glycero-3-phosphocholine + H2O => Choline + Glycerol 3-phosphate + H+  (cytosol)
   Genes: WP_091182253.1 or WP_091183237.1 or WP_091184543.1 or WP_091184689.1 or WP_091188742.1

53. Glycerol-3-phosphate acyltransferase (C12:0), EC 2.3.1.15
   Dodecanoyl-ACP (n-C12:0ACP) + Glycerol 3-phosphate => 1-dodecanoyl-sn-glycerol 3-phosphate + Acyl carrier protein  (cytosol)
   Genes: WP_091181500.1

54. Glycerol-3-phosphate acyltransferase (C14:0), EC 2.3.1.15
   Glycerol 3-phosphate + Myristoyl-ACP (n-C14:0ACP) => 1-tetradecanoyl-sn-glycerol 3-phosphate + Acyl carrier protein  (cytosol)
   Genes: WP_091181500.1

55. Glycerol-3-phosphate acyltransferase (C16:0), EC 2.3.1.15
   Glycerol 3-phosphate + Palmitoyl-ACP (n-C16:0ACP) => 1-hexadecanoyl-sn-glycerol 3-phosphate + Acyl carrier protein  (cytosol)
   Genes: WP_091181500.1

56. Glycerol-3-phosphate acyltransferase (C16:1), EC 2.3.1.15
   Glycerol 3-phosphate + Cis-hexadec-9-enoyl-[acyl-carrier protein] (n-C16:1) => 1-hexadec-9-enoyl-sn-glycerol 3-phosphate + Acyl carrier protein  (cytosol)
   Genes: WP_091181500.1

57. Glycerol-3-phosphate acyltransferase (C18:0), EC 2.3.1.15
   Glycerol 3-phosphate + Octadecanoyl-ACP (n-C18:0ACP) => 1-octadecanoyl-sn-glycerol 3-phosphate + Acyl carrier protein  (cytosol)
   Genes: WP_091181500.1

58. Glycerol-3-phosphate acyltransferase (C18:1), EC 2.3.1.15
   Glycerol 3-phosphate + Cis-octadec-11-enoyl-[acyl-carrier protein] (n-C18:1) => 1-octadec-11-enoyl-sn-glycerol 3-phosphate + Acyl carrier protein  (cytosol)
   Genes: WP_091181500.1

59. Glycerol-3-phosphate dehydrogenase (NAD), EC 1.1.1.94
   Glycerol 3-phosphate + Nicotinamide adenine dinucleotide <=> Dihydroxyacetone phosphate + H+ + Nicotinamide adenine dinucleotide - reduced  (cytosol)
   Genes: WP_091189292.1

60. Glycerol 3 phosphate dehydrogenase  menaquinone 7
   Glycerol 3-phosphate + Menaquinone 7 => Dihydroxyacetone phosphate + Menaquinol 7  (cytosol)
   Genes: WP_091184091.1

61. Glycerophosphodiester phosphodiesterase (Glycerophosphoserine), EC 3.1.4.46
   Glycerophosphoserine + H2O => Glycerol 3-phosphate + H+ + L-Serine  (cytosol)
   Genes: WP_091182253.1 or WP_091183237.1 or WP_091184543.1 or WP_091184689.1 or WP_091188742.1

62. Glycerophosphodiester phosphodiesterase (Glycerophosphoinositol), EC 3.1.4.44
   Sn-Glycero-3-phospho-1-inositol + H2O => Glycerol 3-phosphate + H+ + Myo-Inositol  (cytosol)
   Genes: WP_091182253.1 or WP_091183237.1 or WP_091184543.1 or WP_091184689.1 or WP_091188742.1

63. Lysophospholipase L2 (2-acylglycerophosphoethanolamine, n-C16:0), EC 3.1.1.5
   2-Acyl-sn-glycero-3-phosphoethanolamine (n-C16:0) + H2O => Sn-Glycero-3-phosphoethanolamine + H+ + Hexadecanoate (n-C16:0)  (cytosol)
   Genes: WP_091184471.1

64. Glycerophosphodiester phosphodiesterase (Glycerophosphoethanolamine), EC 3.1.4.46
   Sn-Glycero-3-phosphoethanolamine + H2O => Ethanolamine + Glycerol 3-phosphate + H+  (cytosol)
   Genes: WP_091182253.1 or WP_091183237.1 or WP_091183380.1 or WP_091184543.1 or WP_091184689.1 or WP_091188742.1

65. 2-acyl-glycerophospho-ethanolamine acyltransferase (n-C16:0), EC 2.3.1.40
   2-Acyl-sn-glycero-3-phosphoethanolamine (n-C16:0) + ATP + Hexadecanoate (n-C16:0) => AMP + Phosphatidylethanolamine (dihexadecanoyl, n-C16:0) + Diphosphate  (cytosol)
   Genes: WP_091184622.1

66. 2-acyl-glycerophospho-glycerol acyltransferase (n-C16:0)
   2-Acyl-sn-glycero-3-phosphoglycerol (n-C16:0) + ATP + Hexadecanoate (n-C16:0) => AMP + Phosphatidylglycerol (dihexadecanoyl, n-C16:0) + Diphosphate  (cytosol)
   Genes: WP_091184622.1

67. Lysophospholipase L2 (2-acylglycerophosphoethanolamine, n-C18:0), EC 3.1.1.5
   2-Acyl-sn-glycero-3-phosphoethanolamine (n-C18:0) + H2O => Sn-Glycero-3-phosphoethanolamine + H+ + Octadecanoate (n-C18:0)  (cytosol)
   Genes: WP_091184471.1

68. 2-acyl-glycerophospho-ethanolamine acyltransferase (n-C18:0), EC 2.3.1.40
   2-Acyl-sn-glycero-3-phosphoethanolamine (n-C18:0) + ATP + Octadecanoate (n-C18:0) => AMP + Phosphatidylethanolamine (dioctadecanoyl, n-C18:0) + Diphosphate  (cytosol)
   Genes: WP_091184622.1

69. 2-acyl-glycerophospho-glycerol acyltransferase (n-C18:0)
   2-Acyl-sn-glycero-3-phosphoglycerol (n-C18:0) + ATP + Octadecanoate (n-C18:0) => AMP + Phosphatidylglycerol (dioctadecanoyl, n-C18:0) + Diphosphate  (cytosol)
   Genes: WP_091184622.1

70. Lysophospholipase L2 (2-acylglycerophosphoglycerol, n-C14:0)
   2-Acyl-sn-glycero-3-phosphoglycerol (n-C14:0) + H2O => Glycerophosphoglycerol + H+ + Tetradecanoate (n-C14:0)  (cytosol)

71. Glycerophosphodiester phosphodiesterase (Glycerophosphoglycerol), EC 3.1.4.46
   Glycerophosphoglycerol + H2O => Glycerol + Glycerol 3-phosphate + H+  (cytosol)
   Genes: WP_091182253.1 or WP_091183237.1 or WP_091184543.1 or WP_091184689.1 or WP_091188742.1

72. 2-acyl-glycerophospho-ethanolamine acyltransferase (n-C14:0)
   2-Acyl-sn-glycero-3-phosphoethanolamine (n-C14:0) + ATP + Tetradecanoate (n-C14:0) => AMP + Phosphatidylethanolamine (ditetradecanoyl, n-C14:0) + Diphosphate  (cytosol)
   Genes: WP_091184622.1

73. 2-acyl-glycerophospho-glycerol acyltransferase (n-C14:0)
   2-Acyl-sn-glycero-3-phosphoglycerol (n-C14:0) + ATP + Tetradecanoate (n-C14:0) => AMP + Phosphatidylglycerol (ditetradecanoyl, n-C14:0) + Diphosphate  (cytosol)
   Genes: WP_091184622.1

74. Phosphatidate phosphatase (periplasmic, n-C12:0)
   H2O + 1,2-didodecanoyl-sn-glycerol 3-phosphate => 1,2-Diacyl-sn-glycerol (didodecanoyl, n-C12:0) + Phosphate  (periplasm)

75. Phosphatidate phosphatase (periplasmic, n-C16:0), EC 3.1.3.4
   H2O + 1,2-dihexadecanoyl-sn-glycerol 3-phosphate => 1,2-Diacyl-sn-glycerol (dihexadecanoyl, n-C16:0) + Phosphate  (periplasm)

76. Phosphatidate phosphatase (periplasmic, n-C16:1)
   H2O + 1,2-dihexadec-9-enoyl-sn-glycerol 3-phosphate => 1,2-Diacyl-sn-glycerol (dihexadec-9-enoyl, n-C16:1) + Phosphate  (periplasm)

77. Phosphatidate phosphatase (periplasmic, n-C18:1)
   H2O + 1,2-dioctadec-11-enoyl-sn-glycerol 3-phosphate => 1,2-Diacyl-sn-glycerol (dioctadec-11-enoyl, n-C18:1) + Phosphate  (periplasm)

78. Phosphatidylglycerol phosphate phosphatase (periplasm, n-C14:0), EC 3.1.3.27
   H2O + Phosphatidylglycerophosphate (didodecanoyl, n-C12:0) => Phosphatidylglycerol (didodecanoyl, n-C12:0) + Phosphate  (periplasm)

79. Phospholipase A1 (phosphatidylglycerol, n-C12:0) (periplasm)
   H2O + Phosphatidylglycerol (didodecanoyl, n-C12:0) => 2-Acyl-sn-glycero-3-phosphoglycerol (n-C12:0) + Dodecanoate (n-C12:0) + H+  (periplasm)

80. Phospholipase A2 (phosphatidylglycerol, n-C12:0) (periplasm)
   H2O + Phosphatidylglycerol (didodecanoyl, n-C12:0) => 1-Acyl-sn-glycero-3-phosphoglycerol (n-C12:0) + Dodecanoate (n-C12:0) + H+  (periplasm)

81. Lysophospholipase L1 (2-acylglycerophosphoglycerol, n-C12:0) (periplasm)
   1-Acyl-sn-glycero-3-phosphoglycerol (n-C12:0) + H2O => Dodecanoate (n-C12:0) + Glycerophosphoglycerol + H+  (periplasm)

82. Phosphatidylglycerol phosphate phosphatase (periplasm, n-C14:0)
   H2O + Phosphatidylglycerophosphate (ditetradecanoyl, n-C14:0) => Phosphatidylglycerol (ditetradecanoyl, n-C14:0) + Phosphate  (periplasm)

83. Phospholipase A1 (phosphatidylglycerol, n-C14:0) (periplasm)
   H2O + Phosphatidylglycerol (ditetradecanoyl, n-C14:0) => 2-Acyl-sn-glycero-3-phosphoglycerol (n-C14:0) + H+ + Tetradecanoate (n-C14:0)  (periplasm)

84. Phosphatidylglycerol phosphate phosphatase (periplasm, n-C16:0), EC 3.1.3.27
   H2O + Phosphatidylglycerophosphate (dihexadecanoyl, n-C16:0) => Phosphatidylglycerol (dihexadecanoyl, n-C16:0) + Phosphate  (periplasm)

85. Phospholipase A1 (phosphatidylglycerol, n-C16:0) (periplasm)
   H2O + Phosphatidylglycerol (dihexadecanoyl, n-C16:0) => 2-Acyl-sn-glycero-3-phosphoglycerol (n-C16:0) + H+ + Hexadecanoate (n-C16:0)  (periplasm)

86. Phospholipase A2 (phosphatidylglycerol, n-C16:0) (periplasm)
   H2O + Phosphatidylglycerol (dihexadecanoyl, n-C16:0) => 1-Acyl-sn-glycero-3-phosphoglycerol (n-C16:0) + H+ + Hexadecanoate (n-C16:0)  (periplasm)

87. Lysophospholipase L1 (2-acylglycerophosphoglycerol, n-C16:0) (periplasm)
   1-Acyl-sn-glycero-3-phosphoglycerol (n-C16:0) + H2O => Glycerophosphoglycerol + H+ + Hexadecanoate (n-C16:0)  (periplasm)

88. Phosphatidylglycerol phosphate phosphatase (periplasm, n-C16:1), EC 3.1.3.27
   H2O + Phosphatidylglycerophosphate (dihexadec-9-enoyl, n-C16:1) => Phosphatidylglycerol (dihexadec-9-enoyl, n-C16:1) + Phosphate  (periplasm)

89. Phospholipase A1 (phosphatidylglycerol, n-C16:1) (periplasm)
   H2O + Phosphatidylglycerol (dihexadec-9-enoyl, n-C16:1) => 2-Acyl-sn-glycero-3-phosphoglycerol (n-C16:1) + H+ + Hexadecenoate (n-C16:1)  (periplasm)

90. Phospholipase A2 (phosphatidylglycerol, n-C16:1) (periplasm)
   H2O + Phosphatidylglycerol (dihexadec-9-enoyl, n-C16:1) => 1-Acyl-sn-glycero-3-phosphoglycerol (n-C16:1) + H+ + Hexadecenoate (n-C16:1)  (periplasm)

91. Lysophospholipase L1 (2-acylglycerophosphoglycerol, n-C16:1) (periplasm)
   1-Acyl-sn-glycero-3-phosphoglycerol (n-C16:1) + H2O => Glycerophosphoglycerol + H+ + Hexadecenoate (n-C16:1)  (periplasm)

92. Phosphatidylglycerol phosphate phosphatase (periplasm, n-C18:0), EC 3.1.3.27
   H2O + Phosphatidylglycerophosphate (dioctadecanoyl, n-C18:0) => Phosphatidylglycerol (dioctadecanoyl, n-C18:0) + Phosphate  (periplasm)

93. Cardiolipin synthase (periplasmic, n-C18:0)
   2 Phosphatidylglycerol (dioctadecanoyl, n-C18:0) <=> Cardiolipin (tetraoctadecanoyl, n-C18:0) + Glycerol  (periplasm)

94. Cardiolipin hydrolase (periplasm, n-C18:0)
   Cardiolipin (tetraoctadecanoyl, n-C18:0) + H2O => H+ + 1,2-dioctadecanoyl-sn-glycerol 3-phosphate + Phosphatidylglycerol (dioctadecanoyl, n-C18:0)  (periplasm)

95. Phosphatidate phosphatase (periplasmic, n-C18:0)
   H2O + 1,2-dioctadecanoyl-sn-glycerol 3-phosphate => 1,2-Diacyl-sn-glycerol (dioctadecanoyl, n-C18:0) + Phosphate  (periplasm)

96. Phospholipase A1 (phosphatidylglycerol, n-C18:0) (periplasm)
   H2O + Phosphatidylglycerol (dioctadecanoyl, n-C18:0) => 2-Acyl-sn-glycero-3-phosphoglycerol (n-C18:0) + H+ + Octadecanoate (n-C18:0)  (periplasm)

97. Phosphatidylglycerol phosphate phosphatase (periplasm, n-C18:1), EC 3.1.3.27
   H2O + Phosphatidylglycerophosphate (dioctadec-11-enoyl, n-C18:1) => Phosphatidylglycerol (dioctadec-11-enoyl, n-C18:1) + Phosphate  (periplasm)

98. Phospholipase A1 (phosphatidylglycerol, n-C18:1) (periplasm)
   H2O + Phosphatidylglycerol (dioctadec-11-enoyl, n-C18:1) => 2-Acyl-sn-glycero-3-phosphoglycerol (n-C18:1) + H+ + Octadecenoate (n-C18:1)  (periplasm)

99. Phospholipase A2 (phosphatidylglycerol, n-C18:1) (periplasm)
   H2O + Phosphatidylglycerol (dioctadec-11-enoyl, n-C18:1) => 1-Acyl-sn-glycero-3-phosphoglycerol (n-C18:1) + H+ + Octadecenoate (n-C18:1)  (periplasm)

100. Lysophospholipase L1 (2-acylglycerophosphoglycerol, n-C18:1) (periplasm)
   1-Acyl-sn-glycero-3-phosphoglycerol (n-C18:1) + H2O => Glycerophosphoglycerol + H+ + Octadecenoate (n-C18:1)  (periplasm)

101. Phospholipase A1 (phosphatidylethanolamine, n-C12:0) (periplasm)
   H2O + Phosphatidylethanolamine (didodecanoyl, n-C12:0) => 2-Acyl-sn-glycero-3-phosphoethanolamine (n-C12:0) + Dodecanoate (n-C12:0) + H+  (periplasm)

102. Phospholipase A1 (phosphatidylethanolamine, n-C14:0) (periplasm)
   H2O + Phosphatidylethanolamine (ditetradecanoyl, n-C14:0) => 2-Acyl-sn-glycero-3-phosphoethanolamine (n-C14:0) + H+ + Tetradecanoate (n-C14:0)  (periplasm)

103. Phospholipase A1 (phosphatidylethanolamine, n-C14:1) (periplasm)
   H2O + Phosphatidylethanolamine (ditetradec-7-enoyl, n-C14:1) => 2-Acyl-sn-glycero-3-phosphoethanolamine (n-C14:1) + H+ + Tetradecenoate (n-C14:1)  (periplasm)

104. Phospholipase A1 (phosphatidylethanolamine, n-C16:0) (periplasm), EC 3.1.1.32
   H2O + Phosphatidylethanolamine (dihexadecanoyl, n-C16:0) => 2-Acyl-sn-glycero-3-phosphoethanolamine (n-C16:0) + H+ + Hexadecanoate (n-C16:0)  (periplasm)

105. Phospholipase A1 (phosphatidylethanolamine, n-C16:1) (periplasm)
   H2O + Phosphatidylethanolamine (dihexadec-9enoyl, n-C16:1) => 2-Acyl-sn-glycero-3-phosphoethanolamine (n-C16:1) + H+ + Hexadecenoate (n-C16:1)  (periplasm)

106. Phospholipase A1 (phosphatidylethanolamine, n-C18:0) (periplasm), EC 3.1.1.32
   H2O + Phosphatidylethanolamine (dioctadecanoyl, n-C18:0) => 2-Acyl-sn-glycero-3-phosphoethanolamine (n-C18:0) + H+ + Octadecanoate (n-C18:0)  (periplasm)

107. Phospholipase A1 (phosphatidylethanolamine, n-C18:1) (periplasm)
   H2O + Phosphatidylethanolamine (dioctadec-11-enoyl, n-C18:1) => 2-Acyl-sn-glycero-3-phosphoethanolamine (n-C18:1) + H+ + Octadecenoate (n-C18:1)  (periplasm)

108. Phospholipase A1 (phosphatidylglycerol, n-C14:1) (periplasm)
   H2O + Phosphatidylglycerol (ditetradec-7-enoyl, n-C14:1) => 2-Acyl-sn-glycero-3-phosphoglycerol (n-C14:1) + H+ + Tetradecenoate (n-C14:1)  (periplasm)

109. Phospholipase A2 (phosphatidate, n-C14:0) (periplasm), EC 3.1.1.4
   H2O + 1,2-ditetradecanoyl-sn-glycerol 3-phosphate => 1-tetradecanoyl-sn-glycerol 3-phosphate + H+ + Tetradecanoate (n-C14:0)  (periplasm)

110. Lysophospholipase L1 (2-acylglycerophosphotidate, n-C14:0) (periplasm), EC 3.1.1.5
   1-tetradecanoyl-sn-glycerol 3-phosphate + H2O => Glycerol 3-phosphate + H+ + Tetradecanoate (n-C14:0)  (periplasm)

Genes: WP_091184622.1, WP_091181500.1, WP_091188993.1, WP_091188999.1, WP_091188855.1, WP_091181691.1, WP_091189292.1, WP_091184091.1, WP_091182253.1, WP_091183237.1, WP_091184543.1, WP_091184689.1, WP_091188742.1, WP_091183380.1, WP_091184471.1, WP_091189967.1, WP_091190652.1

Subsystem: Glycerophospholipid metabolism